Solute transport > carrier-mediated transport > APC superfamily > AAAP family > amino acid transporter (AAP)
Brachypodium distachyon, MapMan bin assignment (PLAZA 5.0)

Identifier: 24.2.3.4.1
Parent bin: Solute transport > carrier-mediated transport > APC superfamily > AAAP family

Genes assigned to this bin (19):
- LOC100821177 (amino acid permease 3)
- LOC100845880 (amino acid permease 3)
- LOC100836716 (amino acid permease 1)
- LOC100845350 (probable amino acid permease 7)
- LOC100821568 (probable amino acid permease 7)
- LOC100824422 (amino acid permease 6)
- LOC100843753 (amino acid permease 6)
- LOC100820961 (amino acid permease 3)
- LOC100835990 (amino acid permease 8)
- LOC100822950 (amino acid permease 3)
- LOC100824189 (amino acid permease 3)
- LOC100846765 (amino acid permease 4)
- LOC100835646 (probable amino acid permease 7)
- LOC100824231 (amino acid permease 3)
- LOC100835028 (probable amino acid permease 7)
- LOC100835486 (probable amino acid permease 7)
- LOC100840067 (amino acid permease 6)
- LOC100835338 (probable amino acid permease 7)
- LOC100844055 (amino acid permease 3)
